DNA replication - Candidatus Zinderia insecticola
KEGG pathway zin03030
Organism: Candidatus Zinderia insecticola (Prokaryotes > Bacteria > Betaproteobacteria > Zinderia)
The steps and any description are KEGG's general ones. This genome's genes are matched to them by orthology.
Only part of this genome's gene assignments is listed here.
Class: Genetic Information Processing > Replication and repair

A complex network of interacting proteins and enzymes is required for DNA replication. Generally, DNA replication follows a multistep enzymatic pathway. At the DNA replication fork, a DNA helicase (DnaB or MCM complex) precedes the DNA synthetic machinery and unwinds the duplex parental DNA in cooperation with the SSB or RPA. On the leading strand, replication occurs continuously in a 5 to 3 direction, whereas on the lagging strand, DNA replication occurs discontinuously by synthesis and joining of short Okazaki fragments. In prokaryotes, the leading strand replication apparatus consists of a DNA polymerase (pol III core), a sliding clamp (beta), and a clamp loader (gamma delta complex). The DNA primase (DnaG) is needed to form RNA primers. Normally, during replication of the lagging-strand DNA template, an RNA primer is removed either by an RNase H or by the 5 to 3 exonuclease activity of DNA pol I, and the DNA ligase joins the Okazaki fragments. In eukaryotes, three DNA polymerases (alpha, delta, and epsilon) have been identified. DNA primase forms a permanent complex with DNA polymerase alpha. PCNA and RFC function as a clamp and a clamp loader. FEN 1 and RNase H1 remove the RNA from the Okazaki fragments and DNA ligase I joins the DNA.

## Genes
* dnaB (ZICARI_131): replicative DNA helicase [K02314; EC 5.6.2.3]
* dnaG (ZICARI_092): DNA primase [K02316; EC 2.7.7.101]
* dnaE (ZICARI_041): DNA polymerase III subunit alpha [K02337; EC 2.7.7.7]
* dnaN (ZICARI_148): DNA polymerase III subunit beta [K02338; EC 2.7.7.7]
* holB (ZICARI_025): DNA polymerase III subunit delta' [K02341; EC 2.7.7.7]
* dnaQ (ZICARI_074): DNA polymerase III subunit epsilon [K02342; EC 2.7.7.7]
* dnaX (ZICARI_162): DNA polymerase III subunit gamma/tau [K02343; EC 2.7.7.7]
* ssb (ZICARI_060): single-strand DNA-binding protein [K03111]
